Aliivibrio_sp__A31_bc75__testmultiplegenomes_RAST_fbamodel_SEED_model (TheMEMOLab/SalmonMicrobialGenomeAtlas_SMGA): genome-scale metabolic model of Aliivibrio sp.
File Aliivibrio_sp._A31_bc75__testmultiplegenomes.RAST.fbamodel.sbml in the GitHub repository TheMEMOLab/SalmonMicrobialGenomeAtlas_SMGA.

The model has 1374 reactions, 1341 metabolites and 1007 genes. Metabolites by compartment: cytosol_0 1093, extracellular_0 248.
The model file names no subsystems; reactions are grouped by the subsystem or pathway that their identifiers have in BiGG, VMH, KEGG or MetaCyc, so a group may be only a fragment of its pathway.

Subsystems (reactions, genes):
- Reactions with no subsystem: 316, 248
- Transport: 145, 220
- Exchange and demand reactions: 127, 0
- Purine metabolism: 77, 69
- Pyrimidine metabolism: 64, 37
- Fatty acid biosynthesis: 35, 22
- Glycine, serine and threonine metabolism: 29, 39
- Arginine and proline metabolism: 27, 43
- Porphyrin and chlorophyll metabolism: 23, 15
- Lipopolysaccharide biosynthesis: 21, 23
- Alanine, aspartate and glutamate metabolism: 20, 28
- Phenylalanine, tyrosine and tryptophan biosynthesis: 20, 18
- Fatty acid elongation: 19, 7
- Glycolysis / Gluconeogenesis: 17, 28
- Pentose phosphate pathway: 17, 19
- Amino sugar and nucleotide sugar metabolism: 17, 23
- Ubiquinone and other terpenoid-quinone biosynthesis: 17, 17
- Cysteine and methionine metabolism: 16, 13
- Histidine metabolism: 15, 14
- Nicotinate and nicotinamide metabolism: 14, 20
- Folate biosynthesis: 14, 15
- Vitamin B6 metabolism: 12, 9
- Pantothenate and CoA biosynthesis: 12, 9
- Lysine biosynthesis: 12, 8
- Terpenoid backbone biosynthesis: 12, 10
- Citrate cycle (TCA cycle): 11, 9
- Pyruvate metabolism: 11, 11
- Galactose metabolism: 11, 15
- Valine, leucine and isoleucine biosynthesis: 11, 11
- Thiamine metabolism: 10, 10
- Riboflavin metabolism: 9, 8
- Fatty Acid Degradation: 9, 7
- Glyoxylate and dicarboxylate metabolism: 9, 11
- Pentose and glucuronate interconversions: 9, 8
- One carbon pool by folate: 9, 7
- Starch and sucrose metabolism: 8, 6
- biotin biosynthesis I: 8, 11
- Methane metabolism: 7, 9
- Nitrogen metabolism: 7, 11
- Biotin metabolism: 7, 7
- Peptidoglycan biosynthesis: 7, 5
- Propanoate metabolism: 6, 10
- molybdenum cofactor biosynthesis: 6, 7
- Glycerophospholipid metabolism: 5, 6
- Glutathione metabolism: 5, 12
- superpathway of chorismate metabolism: 5, 4
- Streptomycin biosynthesis: 5, 1
- Phenylalanine metabolism: 4, 11
- Lysine degradation: 4, 4
- Fructose and mannose metabolism: 4, 5
- Valine, leucine and isoleucine degradation: 4, 5
- Carbon fixation in photosynthetic organisms: 3, 4
- Glycerolipid metabolism: 3, 8
- Sulfur metabolism: 3, 7
- D-Glutamine and D-glutamate metabolism: 3, 3
- glycerol-3-phosphate to cytochrome bo oxidase electron transfer: 2, 5
- Taurine and hypotaurine metabolism: 2, 3
- Carbon fixation pathways in prokaryotes: 2, 5
- aerobic respiration I (cytochrome c): 2, 10
- Lipid A-core biosynthesis (E. coli K-12): 2, 2
- Inositol phosphate metabolism: 2, 1
- Tryptophan metabolism: 2, 1
- adenosylcobalamin biosynthesis II (aerobic): 2, 1
- D-Alanine metabolism: 2, 3
- long-chain fatty acid activation: 2, 4
- beta-Alanine metabolism: 2, 3
- thiazole biosynthesis II (aerobic bacteria): 2, 2
- bis(guanylyl molybdenum cofactor) biosynthesis: 2, 1
- (aminomethyl)phosphonate degradation: 1, 1
- glycerol degradation I: 1, 1
- 1,3-propanediol biosynthesis (engineered): 1, 1
- superoxide radicals degradation: 1, 1
- ATP biosynthesis: 1, 9
- superpathway of methylglyoxal degradation: 1, 1
- sedoheptulose bisphosphate bypass: 1, 1
- pentose phosphate pathway (oxidative branch) I: 1, 1
- methanogenesis from H2 and CO2: 1, 2
- Biosynthesis of siderophore group nonribosomal peptides: 1, 4
- S-adenosyl-L-methionine cycle I: 1, 1
- superpathway of (Kdo)2-lipid A biosynthesis: 1, 1
- 2-deoxy-D-glucose 6-phosphate degradation: 1, 1
- spermine and spermidine degradation I: 1, 1
- sporopollenin precursors biosynthesis: 1, 1
- Cyanoamino acid metabolism: 1, 1
- L-lysine biosynthesis I: 1, 1
- superpathway of phospholipid biosynthesis I (bacteria): 1, 1
- Tyrosine metabolism: 1, 1
- rubber biosynthesis: 1, 1
- glycerol degradation V: 1, 1
- formaldehyde oxidation II (glutathione-dependent): 1, 2
- heterolactic fermentation: 1, 1
- Butanoate metabolism: 1, 4
- Biosynthesis of unsaturated fatty acids: 1, 1
- ophiobolin F biosynthesis: 1, 1
- enterobacterial common antigen biosynthesis: 1, 1
- L-ascorbate degradation I (bacterial, anaerobic): 1, 1
- Aminobenzoate degradation: 1, 3
- superpathway of histidine, purine, and pyrimidine biosynthesis: 1, 1
- 9-decynoate biosynthesis: 1, 4
- superpathway of purine nucleotides de novo biosynthesis II: 1, 1
- thiamine diphosphate biosynthesis I (E. coli): 1, 2
- base-degraded thiamine salvage: 1, 2
- L-lysine degradation VII: 1, 0
- prenylated FMNH2 biosynthesis: 1, 1
- biotin biosynthesis II: 1, 2
- thiazole biosynthesis I (facultative anaerobic bacteria): 1, 1
- guanylyl molybdenum cofactor biosynthesis: 1, 1
- pyruvate fermentation to acetate and lactate I: 1, 4
- S-methyl-5'-thioadenosine degradation III: 1, 2
- bis(tungstenpterin) cofactor biosynthesis: 1, 3
- methylerythritol phosphate pathway I: 1, 1
- UDP-N-acetyl-beta-L-fucosamine biosynthesis: 1, 1
- lipoate biosynthesis and incorporation III (Bacillus): 1, 1
- glycogen degradation I: 1, 1
- iron reduction and absorption: 1, 0

Biomass reaction GramNegativeBiomass auto biomass: 0.0311453 Stearoylcardiolipin (B. subtilis) + 0.219088 L-Glutamine + 0.127801 L-Methionine + 0.0792636 L-Histidine + 0.154519 L-Phenylalanine + 0.00280616 NADP + 0.00280616 fe3 + 0.00280616 Menaquinone 8 + 0.0472019 L-Tryptophan + 0.00280616 TPP + 0.352233 L-Valine + 0.00280616 Ca2+ + 0.179456 L-Serine + 0.00280616 CoA + 0.0250106 core oligosaccharide lipid A + 0.200831 L-Aspartate + 0.0761465 L-Cysteine + 0.00280616 Spermidine + 0.00280616 Heme + 0.0250106 Bactoprenyl diphosphate + 0.00280616 S-Adenosyl-L-methionine + 0.00280616 K+ + 0.211073 L-Threonine + 0.0841036 CTP + 0.0311453 phosphatidylethanolamine dioctadecanoyl + 0.00280616 Pyridoxal phosphate + 0.0195795 dATP + 0.00280616 Cl- + 0.0908319 UTP + 0.246697 L-Arginine + 0.00280616 Zn2+ + 0.00280616 2-Demethylmenaquinone 8 + 40.1102 ATP + 0.0250106 Peptidoglycan polymer (n subunits) + 0.200831 L-Asparagine + 0.00280616 Mn2+ + 0.50987 Glycine + 0.00280616 Riboflavin + 0.00280616 NAD + DNA replication + 0.120677 L-Tyrosine + 0.219088 L-Glutamate + 0.00280616 Mg + 0.00280616 Sulfate + 0.00280616 Calomide + 0.0124655 dGTP + 0.0195795 TTP + 0.00280616 Putrescine + 0.0124655 dCTP + 0.00280616 Ubiquinone-8 + 0.00280616 Tetrahydrofolate + 0.285438 L-Lysine + 35.5403 H2O + Protein biosynthesis + 0.00280616 ACP + 0.135407 GTP + 0.184355 L-Proline + 0.00280616 FMN + 0.00280616 Co2+ + 0.427934 L-Alanine + 0.00280616 10-Formyltetrahydrofolate + 0.0311453 Phosphatidylglycerol dioctadecanoyl + 0.00280616 UDP-N-acetylglucosamine + 0.00280616 FAD + 0.00280616 GSH + 0.00280616 Cu2+ + 0.00280616 BIOT + 0.00280616 5-Methyltetrahydrofolate + RNA transcription + 0.00280616 Fe2+ + 0.00280616 Siroheme + 0.241799 L-Isoleucine + 0.375389 L-Leucine => 40 H+ + 0.484608 PPi + 0.00280616 Cobinamide + 0.00280616 apo-ACP + 0.00280616 Dimethylbenzimidazole + Biomass + 39.9972 Phosphate + 0.0250106 Peptidoglycan polymer (n-1 subunits) + 40 ADP